Pinene, camphor and geraniol degradation - Simiduia litorea
KEGG pathway slio00907
Organism: Simiduia litorea (Prokaryotes > Bacteria > other Gammaproteobacteria > Simiduia)
The steps and any description are KEGG's general ones. This genome's genes are matched to them by orthology.
Only part of this genome's gene assignments is listed here.
Class: Metabolism > Metabolism of terpenoids and polyketides

Reactions
* Geranoyl-CoA => 3-(4-Methylpent-3-en-1-yl)pent-2-enedioyl-CoA. ATP + Geranoyl-CoA + HCO3- <=> ADP + Orthophosphate + 3-(4-Methylpent-3-en-1-yl)pent-2-enedioyl-CoA (R03494, EC 6.4.1.5). Catalysed by geranyl-CoA carboxylase beta subunit: atuC (R50072_17000).
* 3-(4-Methylpent-3-en-1-yl)pent-2-enedioyl-CoA => 3-Hydroxy-3-(4-methylpent-3-en-1-yl)glutaryl-CoA. 3-Hydroxy-3-(4-methylpent-3-en-1-yl)glutaryl-CoA <=> 3-(4-Methylpent-3-en-1-yl)pent-2-enedioyl-CoA + H2O (R03493, EC 4.2.1.57). Catalysed by isohexenylglutaconyl-CoA hydratase: atuE (R50072_16980).
* 7-Methyl-3-oxo-6-octenoyl-CoA => 5-Methylhex-4-enoyl-CoA. 7-Methyl-3-oxo-6-octenoyl-CoA + CoA <=> 5-Methylhex-4-enoyl-CoA + Acetyl-CoA (R08091, EC 2.3.1.16). Catalysed by acetyl-CoA acyltransferase: R50072_13950, fadA_1 (R50072_20270), fadA_2 (R50072_26410).
* (2E)-5-Methylhexa-2,4-dienoyl-CoA => 3-Hydroxy-5-methylhex-4-enoyl-CoA. (2E)-5-Methylhexa-2,4-dienoyl-CoA + H2O <=> 3-Hydroxy-5-methylhex-4-enoyl-CoA (R08093, EC 4.2.1.17). Catalysed by 3-hydroxyacyl-CoA dehydrogenase / enoyl-CoA hydratase / 3-hydroxybutyryl-CoA epimerase: R50072_08420; 3-hydroxyacyl-CoA dehydrogenase / enoyl-CoA hydratase / 3-hydroxybutyryl-CoA epimerase / enoyl-CoA isomerase: fadB_1 (R50072_20280), fadB_2 (R50072_26420).
* 3-Hydroxy-5-methylhex-4-enoyl-CoA => 5-Methyl-3-oxo-4-hexenoyl-CoA. 3-Hydroxy-5-methylhex-4-enoyl-CoA + NAD+ <=> 5-Methyl-3-oxo-4-hexenoyl-CoA + NADH + H+ (R08094, EC 1.1.1.35). Catalysed by 3-hydroxyacyl-CoA dehydrogenase / enoyl-CoA hydratase / 3-hydroxybutyryl-CoA epimerase: R50072_08420; 3-hydroxyacyl-CoA dehydrogenase / enoyl-CoA hydratase / 3-hydroxybutyryl-CoA epimerase / enoyl-CoA isomerase: fadB_1, fadB_2.
* 5-Methyl-3-oxo-4-hexenoyl-CoA => 3-Methylcrotonyl-CoA. 5-Methyl-3-oxo-4-hexenoyl-CoA + CoA <=> 3-Methylcrotonyl-CoA + Acetyl-CoA (R08095, EC 2.3.1.16). Catalysed by acetyl-CoA acyltransferase: R50072_13950, fadA_1, fadA_2.
* cis-2-Methyl-5-isopropylhexa-2,5-dienoyl-CoA => 3-Hydroxy-2,6-dimethyl-5-methylene-heptanoyl-CoA. cis-2-Methyl-5-isopropylhexa-2,5-dienoyl-CoA + H2O <=> 3-Hydroxy-2,6-dimethyl-5-methylene-heptanoyl-CoA (R06411, EC 4.2.1.17). Catalysed by 3-hydroxyacyl-CoA dehydrogenase / enoyl-CoA hydratase / 3-hydroxybutyryl-CoA epimerase: R50072_08420; 3-hydroxyacyl-CoA dehydrogenase / enoyl-CoA hydratase / 3-hydroxybutyryl-CoA epimerase / enoyl-CoA isomerase: fadB_1, fadB_2.
* trans-2-Methyl-5-isopropylhexa-2,5-dienoyl-CoA => 3-Hydroxy-2,6-dimethyl-5-methylene-heptanoyl-CoA. trans-2-Methyl-5-isopropylhexa-2,5-dienoyl-CoA + H2O <=> 3-Hydroxy-2,6-dimethyl-5-methylene-heptanoyl-CoA (R06412, EC 4.2.1.17). Catalysed by 3-hydroxyacyl-CoA dehydrogenase / enoyl-CoA hydratase / 3-hydroxybutyryl-CoA epimerase: R50072_08420; 3-hydroxyacyl-CoA dehydrogenase / enoyl-CoA hydratase / 3-hydroxybutyryl-CoA epimerase / enoyl-CoA isomerase: fadB_1, fadB_2.
* Citronellyl-CoA => Geranoyl-CoA. Citronellyl-CoA + Acceptor <=> Geranoyl-CoA + Reduced acceptor (R08089, EC 1.3.99.-). Catalysed by citronellyl-CoA dehydrogenase: atuD (R50072_16990).
